A KEGG organism pathway
Organism: Azospirillum sp. TSH100 (Prokaryotes > Bacteria > Alphaproteobacteria > Azospirillum)
Genes are placed on KEGG's reference pathway by orthology. The organism may not use every step.

## Reaction sequence 1
Step 1: Phosphatidylethanolamine => Phosphatidyl-N-methylethanolamine. S-Adenosyl-L-methionine + Phosphatidylethanolamine <=> S-Adenosyl-L-homocysteine + Phosphatidyl-N-methylethanolamine (R02056, EC 2.1.1.17). Catalysed by phosphatidylethanolamine/phosphatidyl-N-methylethanolamine N-methyltransferase: E6C72_12125, E6C72_20015, E6C72_29240.
Step 2: Phosphatidyl-N-methylethanolamine => Phosphatidyl-N-dimethylethanolamine. S-Adenosyl-L-methionine + Phosphatidyl-N-methylethanolamine <=> S-Adenosyl-L-homocysteine + Phosphatidyl-N-dimethylethanolamine (R03424, EC 2.1.1.71). Catalysed by phosphatidylethanolamine/phosphatidyl-N-methylethanolamine N-methyltransferase: E6C72_12125, E6C72_20015, E6C72_29240.
Step 3: Phosphatidyl-N-dimethylethanolamine => Phosphatidylcholine. S-Adenosyl-L-methionine + Phosphatidyl-N-dimethylethanolamine <=> S-Adenosyl-L-homocysteine + Phosphatidylcholine (R01320, EC 2.1.1.71). Catalysed by phosphatidylethanolamine/phosphatidyl-N-methylethanolamine N-methyltransferase: E6C72_12125, E6C72_20015, E6C72_29240.

## Reaction sequence 2 (genes listed for only part of it)
Step 1: Phosphatidate => CDP-diacylglycerol. CTP + Phosphatidate <=> Diphosphate + CDP-diacylglycerol (R01799, EC 2.7.7.41). Catalysed by phosphatidate cytidylyltransferase: E6C72_11290, E6C72_24455.
Step 2: CDP-diacylglycerol => Phosphatidylserine. Reaction R01800. No gene is listed for this step.
Step 3: Phosphatidylserine => Phosphatidylethanolamine. Phosphatidylserine <=> Phosphatidylethanolamine + CO2 (R02055, EC 4.1.1.65). Catalysed by phosphatidylserine decarboxylase: E6C72_00500.

## Further reactions
Phosphatidylcholine => Phosphatidate. Phosphatidylcholine + H2O <=> Phosphatidate + Choline (R01310, EC 3.1.4.4). Catalysed by phospholipase D1/2: E6C72_27435.
sn-Glycero-3-phosphocholine => sn-Glycerol 3-phosphate + Choline. sn-Glycero-3-phosphocholine + H2O <=> Choline + sn-Glycerol 3-phosphate (R01030, EC 3.1.4.46). Catalysed by glycerophosphoryl diester phosphodiesterase: E6C72_05585.
sn-Glycerol 3-phosphate <=> Glycerone phosphate. sn-Glycerol 3-phosphate + NAD+ <=> Glycerone phosphate + NADH + H+ (R00842, EC 1.1.1.94). Catalysed by glycerol-3-phosphate dehydrogenase (NAD(P)+): E6C72_02595.
1-Acyl-sn-glycerol 3-phosphate => Phosphatidate. Phosphatidate + CoA <=> 1-Acyl-sn-glycerol 3-phosphate + Acyl-CoA (R02241, EC 2.3.1.51). Catalysed by 1-acyl-sn-glycerol-3-phosphate acyltransferase: E6C72_25805.
sn-Glycerol 3-phosphate <=> Glycerone phosphate. sn-Glycerol 3-phosphate + NADP+ <=> Glycerone phosphate + NADPH + H+ (R00844, EC 1.1.1.94). Catalysed by glycerol-3-phosphate dehydrogenase (NAD(P)+): E6C72_02595.
sn-Glycerol 3-phosphate <=> Glycerone phosphate. sn-Glycerol 3-phosphate + FAD <=> Glycerone phosphate + FADH2 (R00848, EC 1.1.5.3). Catalysed by glycerol-3-phosphate dehydrogenase: E6C72_29170.
sn-Glycerol 3-phosphate => 1-Acyl-sn-glycerol 3-phosphate. Acyl phosphate + sn-Glycerol 3-phosphate <=> 1-Acyl-sn-glycerol 3-phosphate + Orthophosphate (R12241, EC 2.3.1.275). Catalysed by acyl phosphate:glycerol-3-phosphate acyltransferase: plsY (E6C72_11005).
Phosphatidylethanolamine => Phosphatidate. Phosphatidylethanolamine + H2O <=> Ethanolamine + Phosphatidate (R02051, EC 3.1.4.4). Catalysed by phospholipase D1/2: E6C72_27435.
Ethanolamine <=> Acetaldehyde. Ethanolamine <=> Acetaldehyde + Ammonia (R00749, EC 4.3.1.7). Catalysed by ethanolamine ammonia-lyase large subunit: E6C72_27460; ethanolamine ammonia-lyase small subunit: E6C72_27455.
sn-Glycero-3-phosphoethanolamine => Ethanolamine + sn-Glycerol 3-phosphate. sn-Glycero-3-phosphoethanolamine + H2O <=> Ethanolamine + sn-Glycerol 3-phosphate (R01470, EC 3.1.4.46). Catalysed by glycerophosphoryl diester phosphodiesterase: E6C72_05585.
CDP-diacylglycerol => Phosphatidylglycerophosphate. CDP-diacylglycerol + sn-Glycerol 3-phosphate <=> CMP + Phosphatidylglycerophosphate (R01801, EC 2.7.8.5). Catalysed by CDP-diacylglycerol---glycerol-3-phosphate 3-phosphatidyltransferase: pgsA (E6C72_10915).
CDP-diacylglycerol + Phosphatidylglycerol => Cardiolipin. Phosphatidylglycerol + CDP-diacylglycerol <=> Cardiolipin + CMP (R02030, EC 2.7.8.41). Catalysed by cardiolipin synthase (CMP-forming): E6C72_09770.
CDP-diacylglycerol => Phosphatidylcholine. CDP-diacylglycerol + Choline <=> CMP + Phosphatidylcholine (R05794, EC 2.7.8.24). Catalysed by phosphatidylcholine synthase: E6C72_06440.

## Other genes on the map
E6C72_07105: alpha/beta hydrolase [K01048; EC 3.1.1.5]
E6C72_06205: haloacid dehalogenase-like hydrolase

The pathway described above: Glycerophospholipid metabolism - Azospirillum sp. TSH100
KEGG pathway azs00564
Class: Metabolism > Lipid metabolism

## Modules complete in this genome
Phosphatidylcholine (PC) biosynthesis, PE => PC (M00091)
